Brassinosteroid biosynthesis in Chenopodium quinoa

Class: Plant hormone biosynthesis. Proteins placed by automatic annotation (unreviewed entries).

Member: 3-oxo-5alpha-steroid 4-dehydrogenase (NADP(+)) (EC 1.3.1.22). Genes: LOC110729112 (A0A803MQ81)
  a 3-oxo-5alpha-steroid + NADP(+) = a 3-oxo-Delta(4)-steroid + NADPH + H(+) [RHEA:54384]
